Pathway: Terpenoid backbone biosynthesis - Dialister pneumosintes
KEGG pathway dpn00900
Organism: Dialister pneumosintes (Prokaryotes > Bacteria > other Bacillota > Dialister)
Genes are placed on KEGG's reference pathway by orthology. The organism may not use every step.
Class: Metabolism > Metabolism of terpenoids and polyketides

Terpenoids, also known as isoprenoids, are a large class of natural products consisting of isoprene (C5) units. There are two biosynthetic pathways, the mevalonate pathway and the non-mevalonate pathway or the MEP/DOXP pathway, for the terpenoid building blocks: isopentenyl diphosphate (IPP) and dimethylallyl diphosphate (DMAPP). The action of prenyltransferases then generates higher-order building blocks: geranyl diphosphate (GPP), farsenyl diphosphate (FPP), and geranylgeranyl diphosphate (GGPP), which are the precursors of monoterpenoids (C10), sesquiterpenoids (C15), and diterpenoids (C20), respectively. Condensation of these building blocks gives rise to the precursors of sterols (C30) and carotenoids (C40). The MEP/DOXP pathway is absent in higher animals and fungi, but in green plants the MEP/DOXP and mevalonate pathways co-exist in separate cellular compartments. The MEP/DOXP pathway, operating in the plastids, is responsible for the formation of essential oil monoterpenes and linalyl acetate, some sesquiterpenes, diterpenes, and carotenoids and phytol. The mevalonate pathway, operating in the cytosol, gives rise to triterpenes, sterols, and most sesquiterpenes.

C5 isoprenoid biosynthesis, non-mevalonate pathway (module M00096, partly present)
Step 1: D-Glyceraldehyde 3-phosphate + Pyruvate <=> 1-Deoxy-D-xylulose 5-phosphate. Pyruvate + D-Glyceraldehyde 3-phosphate <=> 1-Deoxy-D-xylulose 5-phosphate + CO2 (R05636, EC 2.2.1.7). Catalysed by 1-deoxy-D-xylulose-5-phosphate synthase: BCB69_00460.
Step 2: 1-Deoxy-D-xylulose 5-phosphate => 2-C-Methyl-D-erythritol 4-phosphate. 2-C-Methyl-D-erythritol 4-phosphate + NADP+ <=> 1-Deoxy-D-xylulose 5-phosphate + NADPH + H+ (R05688, EC 1.1.1.267). Catalysed by 1-deoxy-D-xylulose-5-phosphate reductoisomerase: BCB69_03545.
Step 3: 2-C-Methyl-D-erythritol 4-phosphate => 4-(Cytidine 5'-diphospho)-2-C-methyl-D-erythritol. 2-C-Methyl-D-erythritol 4-phosphate + CTP <=> 4-(Cytidine 5'-diphospho)-2-C-methyl-D-erythritol + Diphosphate (R05633, EC 2.7.7.60). Catalysed by 2-C-methyl-D-erythritol 4-phosphate cytidylyltransferase / 2-C-methyl-D-erythritol 2,4-cyclodiphosphate synthase: BCB69_02915.
Step 4: 4-(Cytidine 5'-diphospho)-2-C-methyl-D-erythritol => 2-Phospho-4-(cytidine 5'-diphospho)-2-C-methyl-D-erythritol. 4-(Cytidine 5'-diphospho)-2-C-methyl-D-erythritol + ATP <=> 2-Phospho-4-(cytidine 5'-diphospho)-2-C-methyl-D-erythritol + ADP (R05634, EC 2.7.1.148). Catalysed by 4-diphosphocytidyl-2-C-methyl-D-erythritol kinase: BCB69_05495.
Step 5: 2-Phospho-4-(cytidine 5'-diphospho)-2-C-methyl-D-erythritol => 2-C-Methyl-D-erythritol 2,4-cyclodiphosphate. 2-Phospho-4-(cytidine 5'-diphospho)-2-C-methyl-D-erythritol <=> 2-C-Methyl-D-erythritol 2,4-cyclodiphosphate + CMP (R05637, EC 4.6.1.12). Catalysed by 2-C-methyl-D-erythritol 4-phosphate cytidylyltransferase / 2-C-methyl-D-erythritol 2,4-cyclodiphosphate synthase: BCB69_02915.
Step 6: 2-C-Methyl-D-erythritol 2,4-cyclodiphosphate => 1-Hydroxy-2-methyl-2-butenyl 4-diphosphate. 2-C-Methyl-D-erythritol 2,4-cyclodiphosphate + 2 Reduced ferredoxin <=> 1-Hydroxy-2-methyl-2-butenyl 4-diphosphate + H2O + 2 Oxidized ferredoxin (R08689, EC 1.17.7.1). Catalysed by (E)-4-hydroxy-3-methylbut-2-enyl-diphosphate synthase: BCB69_03535. Alternatively: 1-Hydroxy-2-methyl-2-butenyl 4-diphosphate + H2O + Oxidized flavodoxin <=> 2-C-Methyl-D-erythritol 2,4-cyclodiphosphate + Reduced flavodoxin (R10859, EC 1.17.7.3). Catalysed by (E)-4-hydroxy-3-methylbut-2-enyl-diphosphate synthase: BCB69_03535.
Step 7: 1-Hydroxy-2-methyl-2-butenyl 4-diphosphate => Isopentenyl diphosphate. Reaction R05884. No gene is listed for this step.
Step 8: Isopentenyl diphosphate <=> Dimethylallyl diphosphate. Reaction R01123. No gene is listed for this step.

C10-C20 isoprenoid biosynthesis, bacteria (module M00364, partly present)
Step 1: Dimethylallyl diphosphate + Isopentenyl diphosphate => Geranyl diphosphate. Dimethylallyl diphosphate + Isopentenyl diphosphate <=> Diphosphate + Geranyl diphosphate (R01658, EC 2.5.1.1). Catalysed by geranylgeranyl diphosphate synthase, type II: BCB69_02610.
Step 2: Geranyl diphosphate + Isopentenyl diphosphate => trans,trans-Farnesyl diphosphate. Geranyl diphosphate + Isopentenyl diphosphate <=> Diphosphate + trans,trans-Farnesyl diphosphate (R02003, EC 2.5.1.10). Catalysed by geranylgeranyl diphosphate synthase, type II: BCB69_02610.
Step 3: trans,trans-Farnesyl diphosphate + Isopentenyl diphosphate => Geranylgeranyl diphosphate. trans,trans-Farnesyl diphosphate + Isopentenyl diphosphate <=> Diphosphate + Geranylgeranyl diphosphate (R02061, EC 2.5.1.29). Catalysed by geranylgeranyl diphosphate synthase, type II: BCB69_02610.

Further reactions
trans,trans-Farnesyl diphosphate => di-trans,poly-cis-Undecaprenyl diphosphate. trans,trans-Farnesyl diphosphate + 8 Isopentenyl diphosphate <=> di-trans,poly-cis-Undecaprenyl diphosphate + 8 Diphosphate (R06447, EC 2.5.1.31). Catalysed by undecaprenyl diphosphate synthase: BCB69_03555.
